Tetrahydrofolate biosynthesis in Pandoraea communis

Class: Cofactor biosynthesis. Proteins placed by automatic annotation (unreviewed entries).

Sub-pathway: 7,8-dihydrofolate from 2-amino-4-hydroxy-6-hydroxymethyl-7,8-dihydropteridine diphosphate and 4-aminobenzoate
Step 1 of 2: dihydropteroate synthase (EC 2.5.1.15). Genes: folP (PCO31111_04903, A0A5E4YYX8)
  (7,8-dihydropterin-6-yl)methyl diphosphate + 4-aminobenzoate = 7,8-dihydropteroate + diphosphate [RHEA:19949]
Step 2 of 2: tetrahydrofolate synthase (EC 6.3.2.17); dihydrofolate synthase (EC 6.3.2.12). Genes: PCO31111_01953 (A0A5E4UE72)
  (6S)-5,6,7,8-tetrahydrofolyl-(gamma-L-Glu)(n) + L-glutamate + ATP = (6S)-5,6,7,8-tetrahydrofolyl-(gamma-L-Glu)(n+1) + ADP + phosphate + H(+) [RHEA:10580]
  7,8-dihydropteroate + L-glutamate + ATP = 7,8-dihydrofolate + ADP + phosphate + H(+) [RHEA:23584]
  10-formyltetrahydrofolyl-(gamma-L-Glu)(n) + L-glutamate + ATP = 10-formyltetrahydrofolyl-(gamma-L-Glu)(n+1) + ADP + phosphate + H(+) [RHEA:51904]
  (6R)-5,10-methylenetetrahydrofolyl-(gamma-L-Glu)(n) + L-glutamate + ATP = (6R)-5,10-methylenetetrahydrofolyl-(gamma-L-Glu)(n+1) + ADP + phosphate + H(+) [RHEA:51912]

Sub-pathway: 5,6,7,8-tetrahydrofolate from 7,8-dihydrofolate
Step 1 of 1: dihydrofolate reductase (EC 1.5.1.3). Genes: PCO31111_01791 (A0A5E4U3J9)
  (6S)-5,6,7,8-tetrahydrofolate + NADP(+) = 7,8-dihydrofolate + NADPH + H(+) [RHEA:15009]

Not placed at a step:
Other members. Genes: PCO31111_01672 (A0A5E4TX69)
